Organism: Thiocystis violascens DSM 198, genome GCF_000227745.2 (Gammaproteobacteria); 39 of 67 orthologous groups of one pathway present.

- DusA, tRNA-dihydrouridine synthase (COG0042; EC 1.3.1.91): THIVI_RS05405 (WP_281054909.1, 350 aa), THIVI_RS08870 (WP_014778263.1, 336 aa)
  (1) 5,6-dihydrouridine(20) in tRNA + NADP(+) = uridine(20) in tRNA + NADPH + H(+). (2) 5,6-dihydrouridine(20) in tRNA + NAD(+) = uridine(20) in tRNA + NADH + H(+)
- MiaA, tRNA A37 N6-isopentenylltransferase MiaA (COG0324; EC 2.5.1.75): THIVI_RS01980 (WP_083845810.1, 325 aa)
  adenosine(37) in tRNA + dimethylallyl diphosphate = N(6)-dimethylallyladenosine(37) in tRNA + diphosphate
- MiaB, tRNA A37 methylthiotransferase MiaB (COG0621; EC 2.8.4.3): THIVI_RS08970 (WP_014778284.1, 454 aa), THIVI_RS18310 (WP_014780018.1, 432 aa), THIVI_RS21890 (WP_014780692.1, 445 aa)
  N(6)-dimethylallyladenosine(37) in tRNA + (sulfur carrier)-SH + AH2 + 2 S-adenosyl-L-methionine = 2-methylsulfanyl-N(6)-dimethylallyladenosine(37) in tRNA + (sulfur carrier)-H + 5'-deoxyadenosine + L-methionine + A + S-adenosyl-L-homocysteine + 2 H(+)
- TsaB, tRNA A37 threonylcarbamoyladenosine modification protein TsaB (COG1214): THIVI_RS20815 (WP_014780497.1, 224 aa)
- TsaC, tRNA A37 threonylcarbamoyladenosine synthetase subunit TsaC/SUA5/YrdC (COG0009; EC 2.7.7.87): THIVI_RS05610 (WP_014777665.1, 207 aa), THIVI_RS15540 (WP_014779494.1, 187 aa)
  L-threonine + hydrogencarbonate + ATP = L-threonylcarbamoyladenylate + diphosphate + H2O
- TsaD, tRNA A37 threonylcarbamoyltransferase TsaD (COG0533; EC 2.3.1.234): THIVI_RS19710 (WP_014780289.1, 341 aa)
  L-threonylcarbamoyladenylate + adenosine(37) in tRNA = N(6)-L-threonylcarbamoyladenosine(37) in tRNA + AMP + H(+)
- TsaE, tRNA A37 threonylcarbamoyladenosine biosynthesis protein TsaE (COG0802): THIVI_RS19330 (WP_014780221.1, 157 aa)
- TcdA, tRNA A37 threonylcarbamoyladenosine dehydratase (COG1179): THIVI_RS08750 (WP_014778239.1, 244 aa), THIVI_RS20650 (WP_014780466.1, 297 aa)
- TrmB, tRNA G46 N7-methylase TrmB (COG0220; EC 2.1.1.33): THIVI_RS14065 (WP_014779232.1, 236 aa)
  guanosine(46) in tRNA + S-adenosyl-L-methionine = N(7)-methylguanosine(46) in tRNA + S-adenosyl-L-homocysteine
- TrmD, tRNA G37 N-methylase TrmD (COG0336; EC 2.1.1.228): THIVI_RS20875 (WP_014780508.1, 249 aa)
  guanosine(37) in tRNA + S-adenosyl-L-methionine = N(1)-methylguanosine(37) in tRNA + S-adenosyl-L-homocysteine + H(+)
- MnmA, tRNA U34 2-thiouridine synthase MnmA/TrmU, contains the PP-loop ATPase domain (COG0482; EC 2.8.1.13): THIVI_RS21970 (WP_041447149.1, 373 aa)
  S-sulfanyl-L-cysteinyl-[protein] + uridine(34) in tRNA + AH2 + ATP = 2-thiouridine(34) in tRNA + L-cysteinyl-[protein] + A + AMP + diphosphate + H(+)
- MnmE, tRNA U34 5-carboxymethylaminomethyl modifying GTPase MnmE/TrmE (COG0486): THIVI_RS14595 (WP_014779314.1, 445 aa)
- MnmG, tRNA U34 5-carboxymethylaminomethyl modifying enzyme MnmG/GidA (COG0445): THIVI_RS12615 (WP_014778980.1, 624 aa)
- PcnB, tRNA nucleotidyltransferase/poly(A) polymerase (COG0617; EC 2.7.7.72): THIVI_RS00485 (WP_014776691.1, 442 aa), THIVI_RS20450 (WP_014780427.1, 422 aa)
  a tRNA precursor + 2 CTP + ATP = a tRNA with a 3' CCA end + 3 diphosphate
- QueA, S-adenosylmethionine:tRNA-ribosyltransferase-isomerase (queuine synthetase) (COG0809; EC 2.4.99.17): THIVI_RS03310 (WP_041446802.1, 343 aa)
  7-aminomethyl-7-carbaguanosine(34) in tRNA + S-adenosyl-L-methionine = epoxyqueuosine(34) in tRNA + adenine + L-methionine + 2 H(+)
- QueC, 7-cyano-7-deazaguanine synthase (queuosine biosynthesis) (COG0603; EC 6.3.4.20): THIVI_RS00465 (WP_014776688.1, 233 aa)
  7-carboxy-7-carbaguanine + NH4(+) + 2 ATP = 7-cyano-7-carbaguanine + 2 AMP + 2 diphosphate + 2 H(+)
- QueD, 6-pyruvoyl-tetrahydropterin synthase (COG0720; EC 4.1.2.50): THIVI_RS00470 (WP_014776689.1, 364 aa), THIVI_RS15835 (WP_245537285.1, 239 aa)
  7,8-dihydroneopterin 3'-triphosphate + H2O = 6-carboxy-5,6,7,8-tetrahydropterin + triphosphate + acetaldehyde + 2 H(+)
- QueE, 7-carboxy-7-deazaguanine synthase NrdG/QueE (COG0602; EC:4.3.99.3): THIVI_RS00475 (WP_041446746.1, 213 aa)
  6-carboxy-5,6,7,8-tetrahydropterin + H(+) = 7-carboxy-7-carbaguanine + NH4(+)
- QueFC, NADPH-dependent 7-cyano-7-deazaguanine reductase QueF, C-terminal domain (COG0780; EC 1.7.1.13): THIVI_RS08735 (WP_014778236.1, 129 aa)
  7-aminomethyl-7-carbaguanine + 2 NADP(+) = 7-cyano-7-carbaguanine + 2 NADPH + 3 H(+)
- QueG, Epoxyqueuosine reductase QueG (queuosine biosynthesis) (COG1600; EC 1.17.99.6): THIVI_RS22060 (WP_014780727.1, 358 aa)
  epoxyqueuosine(34) in tRNA + AH2 = queuosine(34) in tRNA + A + H2O
- SpoU, tRNA G18 (ribose-2'-O)-methylase SpoU (COG0566; EC 2.1.1.34): THIVI_RS02500 (WP_014777074.1, 246 aa)
  guanosine(18) in tRNA + S-adenosyl-L-methionine = 2'-O-methylguanosine(18) in tRNA + S-adenosyl-L-homocysteine + H(+)
- TadA, tRNA(Arg) A34 adenosine deaminase TadA (COG0590; EC 3.5.4.33): THIVI_RS19050 (WP_014780165.1, 228 aa)
  adenosine(34) in tRNA + H2O + H(+) = inosine(34) in tRNA + NH4(+)
- RluF, tRNA(Tyr)-35 pseudouridylate synthase RluF (COG1187): THIVI_RS20765 (WP_014780489.1, 299 aa)
- Tgt, Queuine/archaeosine tRNA-ribosyltransferase (COG0343; EC 2.4.2.29): THIVI_RS18600 (WP_014780074.1, 366 aa)
  7-aminomethyl-7-carbaguanine + guanosine(34) in tRNA = 7-aminomethyl-7-carbaguanosine(34) in tRNA + guanine
- TilS, tRNA(Ile)-lysidine synthase TilS/MesJ or tRNA-C32 2-thiocytidine synthase TtcA (COG0037; EC 6.3.4.19;EC 2.8.1.-): THIVI_RS04105 (WP_014777367.1, 475 aa), THIVI_RS18625 (WP_014780079.1, 266 aa)
  cytidine(34) in tRNA(Ile2) + L-lysine + ATP = lysidine(34) in tRNA(Ile2) + AMP + diphosphate + H(+)
- TmcA, tRNA(Met) C34 N-acetyltransferase TmcA (COG1444; EC 2.3.1.193): THIVI_RS21640 (WP_014780648.1, 793 aa)
  cytidine(34) in elongator tRNA(Met) + acetyl-CoA + ATP + H2O = N(4)-acetylcytidine(34) in elongator tRNA(Met) + ADP + phosphate + CoA + H(+)
- Trm4, tRNA-C34 or C48 C5-methylase Trm4/Trm9 (COG0144; EC:2.1.1.229;EC 2.1.1.-): THIVI_RS15500 (WP_014779486.1, 457 aa)
  5-(carboxymethyl)uridine(34) in tRNA + S-adenosyl-L-methionine = 5-(2-methoxy-2-oxoethyl)uridine(34) in tRNA + S-adenosyl-L-homocysteine
- Trm7, tRNA-C32/G34 (ribose-2'-O)-methylase Trm7 (COG0293; EC 2.1.1.205): THIVI_RS04585 (WP_014777462.1, 212 aa)
  cytidine(32)/guanosine(34) in tRNA + 2 S-adenosyl-L-methionine = 2'-O-methylcytidine(32)/2'-O-methylguanosine(34) in tRNA + 2 S-adenosyl-L-homocysteine + 2 H(+)
- TrmA, tRNA/tmRNA/rRNA uracil-C5-methylase, TrmA/RlmC/RlmD family (COG2265; EC 2.1.1.35;EC 2.1.1.189;EC 2.1.1.190): THIVI_RS20895 (WP_014780512.1, 442 aa)
  uridine(54) in tRNA + S-adenosyl-L-methionine = 5-methyluridine(54) in tRNA + S-adenosyl-L-homocysteine + H(+); uridine(747) in 23S rRNA + S-adenosyl-L-methionine = 5-methyluridine(747) in 23S rRNA + S-adenosyl-L-homocysteine + H(+); uridine(1939) in 23S rRNA + S-adenosyl-L-methionine = 5-methyluridine(1939) in 23S rRNA + S-adenosyl-L-homocysteine + H(+)
- TrmJ, tRNA-C32,U32 (ribose-2'-O)-methylase TrmJ or a related methyltransferase (COG0565; EC 2.1.1.200): THIVI_RS15255 (WP_014779438.1, 254 aa)
  (1) cytidine(32) in tRNA + S-adenosyl-L-methionine = 2'-O-methylcytidine(32) in tRNA + S-adenosyl-L-homocysteine + H(+). (2) uridine(32) in tRNA + S-adenosyl-L-methionine = 2'-O-methyluridine(32) in tRNA + S-adenosyl-L-homocysteine + H(+)
- CmoM, tRNA-U34 5-carboxymethoxyuridine methylase CmoM (COG2227; EC:2.1.1.-): THIVI_RS03680 (WP_014777298.1, 250 aa), THIVI_RS04050 (WP_014777360.1, 205 aa), THIVI_RS04290 (WP_014777403.1, 759 aa), THIVI_RS04325 (WP_014777410.1, 411 aa), THIVI_RS05020 (WP_014777545.1, 240 aa), THIVI_RS11645 (WP_014778796.1, 233 aa), THIVI_RS13030 (WP_014779035.1, 322 aa), THIVI_RS22845 (WP_014779032.1, 1795 aa)
- TapT, tRNA-U47 aminocarboxypropyltransferase TapT (COG1187; EC:2.5.1.25): THIVI_RS20765 (WP_014780489.1, 299 aa)
  a uridine in tRNA + S-adenosyl-L-methionine = a 3-[(3S)-3-amino-3-carboxypropyl]uridine in tRNA + S-methyl-5'-thioadenosine + H(+)
- TrmL, tRNA(Leu) C34 or U34 (ribose-2'-O)-methylase TrmL, contains SPOUT domain (COG0219; EC 2.1.1.207): THIVI_RS13570 (WP_014779143.1, 154 aa)
  (1) cytidine(34) in tRNA + S-adenosyl-L-methionine = 2'-O-methylcytidine(34) in tRNA + S-adenosyl-L-homocysteine + H(+). (2) 5-carboxymethylaminomethyluridine(34) in tRNA(Leu) + S-adenosyl-L-methionine = 5-carboxymethylaminomethyl-2'-O-methyluridine(34) in tRNA(Leu) + S-adenosyl-L-homocysteine + H(+)
- TrmO, tRNA (Thr-GGU) A37 N6-methylase (COG1720; EC 2.1.1.-): THIVI_RS05275 (WP_014777598.1, 144 aa), THIVI_RS20890 (WP_014780511.1, 241 aa)
- TrmR, tRNA 5-hydroxyU34 O-methylase TrmR/YrrM (COG4122; EC 2.1.1.-): THIVI_RS24060 (WP_014780250.1, 225 aa)
- Trm14, tRNA-G6 N2-methylase Trm14 (COG0116; EC 2.1.1.256): THIVI_RS16495 (WP_014779677.1, 720 aa)
  guanosine(6) in tRNA + S-adenosyl-L-methionine = N(2)-methylguanosine(6) in tRNA + S-adenosyl-L-homocysteine + H(+)
- TruA, tRNA-U38,U39,U40 pseudouridine synthase TruA (COG0101; EC 5.4.99.12): THIVI_RS04485 (WP_014777442.1, 268 aa)
  uridine(38/39/40) in tRNA = pseudouridine(38/39/40) in tRNA
- TruB, tRNA-U55 pseudouridine synthase TruB (COG0130; EC 5.4.99.25): THIVI_RS15370 (WP_014779460.1, 305 aa)
  uridine(55) in tRNA = pseudouridine(55) in tRNA
- TruD, tRNA(Glu) U13 pseudouridine synthase TruD (COG0585; EC 5.4.99.27): THIVI_RS02440 (WP_014777063.1, 349 aa)
  uridine(13) in tRNA = pseudouridine(13) in tRNA
Not found in this genome: MiaE (COG4445), Bud32 (COG3642), Pcc1 (COG2892), Trm11 (COG1041), MnmC (COG4121), CCA1 (COG1746), Cgi121 (COG1617), Gcd14 (COG2519), Pus10 (COG1258), SEN2 (COG1676), SelU (COG2603), Tan1 (COG1818), Thg1 (COG4021), TiaS (COG1571), TmcAL (COG1323), Trl1 (COG5324), Trm5 (COG2520), TrmFO (COG1206), Dcm (COG0270), CmoB (COG0500), TrmK (COG2384), TrmN6 (COG4123), TrmY (COG1901), Trm1 (COG1867), Trm10 (COG2419), Tyw1 (COG0731), Tyw3 (COG1590),  (COG2117)

Pathway or system: tRNA modification.
